L-isoleucine biosynthesis in Salipiger marinus

Class: Amino-acid biosynthesis. Proteins placed by automatic annotation (unreviewed entries).

Sub-pathway: 2-oxobutanoate from L-threonine
Step 1 of 1: threonine ammonia-lyase (EC 4.3.1.19). Genes: ilvA (SAMN04487993_101046, A0A1G8NFT3)
  L-threonine = 2-oxobutanoate + NH4(+) [RHEA:22108]

Sub-pathway: 2-oxobutanoate from pyruvate
Step 1 of 3: (R)-citramalate synthase (EC 2.3.3.21). Genes: SAMN04487993_101946 (A0A1G8R9F0)
  pyruvate + acetyl-CoA + H2O = (3R)-citramalate + CoA + H(+) [RHEA:19045]

Sub-pathway: L-isoleucine from 2-oxobutanoate
Step 1 of 4: acetolactate synthase (EC 2.2.1.6). Genes: SAMN04487993_100323 (A0A1G8JF41), SAMN04487993_100324 (A0A1G8JFB9)
  2 pyruvate + H(+) = (2S)-2-acetolactate + CO2 [RHEA:25249]
Step 2 of 4: ketol-acid reductoisomerase (NADP(+)) (EC 1.1.1.86); ketol-acid reductoisomerase [NAD(P)(+)] (EC 1.1.1.383). Genes: ilvC (SAMN04487993_100811, A0A1G8MGK5)
  (2R)-2,3-dihydroxy-3-methylbutanoate + NADP(+) = (2S)-2-acetolactate + NADPH + H(+) [RHEA:22068]
  (2R,3R)-2,3-dihydroxy-3-methylpentanoate + NADP(+) = (S)-2-ethyl-2-hydroxy-3-oxobutanoate + NADPH + H(+) [RHEA:13493]
Step 3 of 4: dihydroxy-acid dehydratase (EC 4.2.1.9). Genes: ilvD (SAMN04487993_102436, A0A1G8SGK7)
  (2R)-2,3-dihydroxy-3-methylbutanoate = 3-methyl-2-oxobutanoate + H2O [RHEA:24809]
  (2R,3R)-2,3-dihydroxy-3-methylpentanoate = (S)-3-methyl-2-oxopentanoate + H2O [RHEA:27694]
Step 4 of 4: branched-chain-amino-acid transaminase (EC 2.6.1.42). Genes: ilvE (SAMN04487993_1006141, A0A1G8LH96)
  L-isoleucine + 2-oxoglutarate = (S)-3-methyl-2-oxopentanoate + L-glutamate [RHEA:24801]
  L-valine + 2-oxoglutarate = 3-methyl-2-oxobutanoate + L-glutamate [RHEA:24813]
  L-leucine + 2-oxoglutarate = 4-methyl-2-oxopentanoate + L-glutamate [RHEA:18321]
